Tesmin
Organism: Mus musculus (translated from human by orthology)
Evidence: text mining, prediction, high-throughput screens or automatic expansion of pathway diagrams; not curated as such by hand
Identifier: Q9WTJ6
Protein name: Tesmin

Text-mined or predicted regulation:
Transcription factors without a cited paper, each regulates transcription of Tesmin: Cebpa, Egr1, Ets1, Gata2, Spi1, Tfap2c, Znf263 [PAZAR, DoRothEA confidence D]; Sp4 [ReMap, DoRothEA confidence D]